One subsystem of EMBL GEMs Moellerella wisconsensis ATCC 35017, a genome-scale metabolic model of Moellerella wisconsensis ATCC 35017: 40 reactions and 38 genes.
The model file names no subsystems; reactions are grouped by the subsystem or pathway that their identifiers have in BiGG, VMH, KEGG or MetaCyc, so a group may be only a fragment of its pathway.

1. Arsenate reductase, EC 1.20.4.1
   Arsenate + 2 Reduced glutathione => Arsenite + Oxidized glutathione + H2O  (cytosol)
   Genes: WP_053908209.1

2. Chloride transport out via proton antiport (2:1) (periplasm)
   H+ [cytosol] + 2 Chloride [periplasm] => 2 Chloride [cytosol] + H+ [periplasm]
   Genes: WP_053907918.1

3. Cobalt (Co+2) ABC transporter (periplasm)
   ATP [cytosol] + Co2+ [cytosol] + H2O [cytosol] => ADP [cytosol] + H+ [cytosol] + Phosphate [cytosol] + Co2+ [periplasm]
   Genes: WP_053907006.1

4. Cuprous Oxidase (Cu+1), EC 1.16.3
   4 Cu+ + 4 H+ + O2 => 4 Cu2+ + 2 H2O  (periplasm)
   Genes: WP_053906931.1

5. Copper transport in via permease (no H+)
   Cu2+ [periplasm] => Cu2+ [cytosol]

6. Copper (Cu+2) ABC transporter (periplasm), EC 3.6.3.4
   ATP [cytosol] + Cu2+ [cytosol] + H2O [cytosol] => ADP [cytosol] + H+ [cytosol] + Phosphate [cytosol] + Cu2+ [periplasm]
   Genes: WP_053907006.1

7. Cyanide sulfurtransferase (periplasmic), EC 2.8.1.1
   Hydrogen cyanide + Thiosulfate => H+ + Sulfite + Thiocyanate  (periplasm)

8. Iron (II) transport via ABC system (periplasm)
   ATP [cytosol] + H2O [cytosol] + Fe2+ [periplasm] => ADP [cytosol] + Fe2+ [cytosol] + H+ [cytosol] + Phosphate [cytosol]
   Genes: WP_053907362.1

9. Fe-enterobactin transport via ABC system (periplasm), EC 3.6.3.34
   ATP [cytosol] + H2O [cytosol] + Fe-enterobactin [periplasm] => ADP [cytosol] + Fe-enterobactin [cytosol] + H+ [cytosol] + Phosphate [cytosol]

10. Fe-enterobactin reduction (Fe(III)-unloading)
   2 Fe-enterobactin + Reduced riboflavin => 2 Enterochelin + 2 Fe2+ + 2 H+ + Riboflavin  (cytosol)

11. Enterochelin transport (secretion periplasm)
   Enterochelin [periplasm] + H+ [periplasm] => H+ [cytosol] + Enterochelin [extracellular space]
   Genes: WP_047255169.1 or WP_053907367.1

12. Ferroxidase, EC 1.16.3.1
   4 Fe2+ + 4 H+ + O2 => 4 Fe3+ + 2 H2O  (periplasm)
   Genes: WP_053906931.1

13. Mercury (Hg+2) ABC transporter (periplasm)
   ATP [cytosol] + H2O [cytosol] + Hg2+ [cytosol] => ADP [cytosol] + H+ [cytosol] + Phosphate [cytosol] + Hg2+ [periplasm]
   Genes: WP_053907006.1

14. Magnesium (Mg+2) ABC transporter (ubtake, periplasm), EC 3.6.3.2
   ATP [cytosol] + H2O [cytosol] + Magnesium [periplasm] => ADP [cytosol] + H+ [cytosol] + Magnesium [cytosol] + Phosphate [cytosol]
   Genes: mgtE or WP_053908761.1 or MNY66_RS05775

15. Molybdate transport via ABC system (periplasm), EC 3.6.3.29
   ATP [cytosol] + H2O [cytosol] + Molybdate [periplasm] => ADP [cytosol] + H+ [cytosol] + Molybdate [cytosol] + Phosphate [cytosol]
   Genes: (modC and modB and WP_053909020.1) or (cysT and WP_053908013.1 and WP_053908014.1) or (cysT and WP_053907215.1 and WP_053908013.1 and WP_053908014.1) or (cysT and WP_053908013.1 and WP_053908014.1 and WP_072165928.1)

16. Nitrious oxide transport (diffusion)
   Nitrous oxide [periplasm] <=> Nitrous oxide [cytosol]
   Genes: none (spontaneous)

17. Sodium proton antiporter (H:NA is 1.5) (periplasm)
   2 Sodium [cytosol] + 3 H+ [periplasm] => 3 H+ [cytosol] + 2 Sodium [periplasm]
   Genes: WP_053908252.1

18. Sodium proton antiporter (H:NA is 2) (periplasm)
   Sodium [cytosol] + 2 H+ [periplasm] => 2 H+ [cytosol] + Sodium [periplasm]
   Genes: WP_053907632.1

19. Sodium transport out via proton antiport (cytoplasm to periplasm)
   Sodium [cytosol] + H+ [periplasm] => H+ [cytosol] + Sodium [periplasm]
   Genes: WP_053907211.1 or WP_053908609.1

20. Ammonia reversible transport (periplasm)
   Ammonium [periplasm] <=> Ammonium [cytosol]
   Genes: WP_053907681.1 (can also be spontaneous)

21. NO transport (diffusion)
   Nitric oxide [periplasm] <=> Nitric oxide [cytosol]
   Genes: none (spontaneous)

22. O2 transport via diffusion (periplasm)
   O2 [periplasm] <=> O2 [cytosol]
   Genes: none (spontaneous)

23. Phosphate reversible transport via symport (periplasm)
   H+ [periplasm] + Phosphate [periplasm] <=> H+ [cytosol] + Phosphate [cytosol]
   Genes: WP_053907426.1

24. Phosphate transport via ABC system (uptake, periplasm), EC 3.6.3.27
   ATP [cytosol] + H2O [cytosol] + Phosphate [periplasm] => ADP [cytosol] + H+ [cytosol] + 2 Phosphate [cytosol]
   Genes: WP_047254633.1 and pstB and WP_053907367.1 and WP_053907368.1

25. Salmochelin S4 Fe III transport via ABC system periplasm
   ATP [cytosol] + H2O [cytosol] + Salmochelin-S4-Fe-III [periplasm] => ADP [cytosol] + H+ [cytosol] + Phosphate [cytosol] + Salmochelin-S4-Fe-III [cytosol]

26. Salmochelin S4 Fe III reduction Fe III unloading
   Reduced riboflavin + 2 Salmochelin-S4-Fe-III => 2 Fe2+ + 2 H+ + Riboflavin + 2 Salmochelin-S4  (cytosol)

27. Salmochelin S4 transport secretion periplasm
   H+ [periplasm] + Salmochelin-S4 [periplasm] => H+ [cytosol] + Salmochelin-S4 [extracellular space]

28. Sulfate transport in via proton symport (periplasm to cytoplasm)
   H+ [periplasm] + Sulfate [periplasm] => H+ [cytosol] + Sulfate [cytosol]
   Genes: WP_053908487.1

29. Sulfate transport via ABC system (periplasm), EC 3.6.3.25
   ATP [cytosol] + H2O [cytosol] + Sulfate [periplasm] => ADP [cytosol] + H+ [cytosol] + Phosphate [cytosol] + Sulfate [cytosol]
   Genes: (modC and modB and WP_053909020.1) or (cysT and WP_053908013.1 and WP_053908014.1) or (cysT and WP_053907215.1 and WP_053908013.1 and WP_053908014.1) or (cysT and WP_053908013.1 and WP_053908014.1 and WP_072165928.1)

30. Thiosulfate transport via ABC system (periplasm), EC 3.6.3.25
   ATP [cytosol] + H2O [cytosol] + Thiosulfate [periplasm] => ADP [cytosol] + H+ [cytosol] + Phosphate [cytosol] + Thiosulfate [cytosol]
   Genes: (cysT and WP_053908013.1 and WP_053908014.1) or (cysT and WP_053907215.1 and WP_053908013.1 and WP_053908014.1) or (cysT and WP_053908013.1 and WP_053908014.1 and WP_072165928.1)

31. Cadmium (Cd+2) ABC transporter (periplasm), EC 3.6.3.46
   ATP [cytosol] + Cadmium [cytosol] + H2O [cytosol] => ADP [cytosol] + H+ [cytosol] + Phosphate [cytosol] + Cadmium [periplasm]
   Genes: WP_053907006.1

32. Cadmium (+2) transport in via permease (no H+)
   Cadmium [periplasm] => Cadmium [cytosol]

33. Potassium transport in via proton symport (periplasm)
   H+ [periplasm] + Potassium [periplasm] => H+ [cytosol] + Potassium [cytosol]
   Genes: WP_053907178.1 or WP_053907712.1 or (WP_053907178.1 and WP_053907565.1) or (WP_053907178.1 and sapD) or (WP_053907178.1 and WP_053907565.1 and sapD)

34. Potassium transport out via proton antiport (periplasm)
   Potassium [cytosol] + H+ [periplasm] => H+ [cytosol] + Potassium [periplasm]
   Genes: kefB or WP_053907211.1 or WP_053907769.1 or WP_053908609.1

35. Nickle (Ni+2) ABC transporter (periplasm), EC 3.6.3.24
   ATP [cytosol] + H2O [cytosol] + Nickel [cytosol] => ADP [cytosol] + H+ [cytosol] + Phosphate [cytosol] + Nickel [periplasm]
   Genes: WP_053907006.1

36. Nickel transport via ABC system (uptake, periplasm), EC 3.6.3.24
   ATP [cytosol] + H2O [cytosol] + Nickel [periplasm] => ADP [cytosol] + H+ [cytosol] + Nickel [cytosol] + Phosphate [cytosol]
   Genes: WP_053908761.1

37. Nitrite transport in via proton symport, reversible (periplasm)
   H+ [periplasm] + Nitrite [periplasm] <=> H+ [cytosol] + Nitrite [cytosol]
   Genes: WP_053907595.1

38. Nitrate transport in via nitrite antiport (periplasm)
   Nitrite [cytosol] + Nitrate [periplasm] => Nitrate [cytosol] + Nitrite [periplasm]
   Genes: WP_053907595.1

39. Zinc (Zn+2) ABC transporter, efflux (periplasm), EC 3.6.3.5
   ATP [cytosol] + H2O [cytosol] + Zinc [cytosol] => ADP [cytosol] + H+ [cytosol] + Phosphate [cytosol] + Zinc [periplasm]
   Genes: WP_053907006.1

40. Zinc (Zn+2) transport via ABC system (periplasm), EC 3.6.3.5
   ATP [cytosol] + H2O [cytosol] + Zinc [periplasm] => ADP [cytosol] + H+ [cytosol] + Phosphate [cytosol] + Zinc [cytosol]
   Genes: WP_053908452.1 and WP_053908454.1 and WP_053908456.1

Subsystem: Inorganic Ion Transport and Metabolism